Carotenoid biosynthesis - Neisseria wadsworthii
KEGG pathway nwd00906
Organism: Neisseria wadsworthii (Prokaryotes > Bacteria > Betaproteobacteria > Neisseria)
Projected from a reference pathway through KEGG orthologs, so not all of it need apply to this organism.
Class: Metabolism > Metabolism of terpenoids and polyketides

Reactions
* Geranylgeranyl diphosphate => Prephytoene diphosphate. 2 Geranylgeranyl diphosphate <=> Diphosphate + Prephytoene diphosphate (R02065, EC 2.5.1.32). Catalysed by 15-cis-phytoene synthase: hpnD (H3L96_11680).
* Prephytoene diphosphate => 15-cis-Phytoene. Prephytoene diphosphate <=> Diphosphate + 15-cis-Phytoene (R04218, EC 2.5.1.32). Catalysed by 15-cis-phytoene synthase: hpnD.
* Prephytoene diphosphate => 15-cis-Phytoene. Prephytoene diphosphate <=> all-trans-Phytoene + Diphosphate (R07270, EC 2.5.1.32). Catalysed by 15-cis-phytoene synthase: hpnD.
